Protoporphyrin-IX biosynthesis in Neomicrococcus lactis

Class: Porphyrin-containing compound metabolism. Proteins placed by automatic annotation (unreviewed entries).

Sub-pathway: 5-aminolevulinate from L-glutamyl-tRNA(Glu)
Step 1 of 2: glutamyl-tRNA reductase (EC 1.2.1.70). Genes: hemA (BKA12_000280, A0A7W9DA30)
  (S)-4-amino-5-oxopentanoate + tRNA(Glu) + NADP(+) = L-glutamyl-tRNA(Glu) + NADPH + H(+) [RHEA:12344]
Step 2 of 2: glutamate-1-semialdehyde 2,1-aminomutase (EC 5.4.3.8). Genes: hemL (BKA12_000288, A0A7W8Y936)
  (S)-4-amino-5-oxopentanoate = 5-aminolevulinate [RHEA:14265]

Sub-pathway: coproporphyrinogen-III from 5-aminolevulinate
Step 1 of 4: porphobilinogen synthase (EC 4.2.1.24). Genes: BKA12_000287 (A0A7W8Y9B9)
  2 5-aminolevulinate = porphobilinogen + 2 H2O + H(+) [RHEA:24064]
Step 4 of 4: uroporphyrinogen decarboxylase (EC 4.1.1.37). Genes: hemE (BKA12_000281, A0A7W9DAN3)
  uroporphyrinogen III + 4 H(+) = coproporphyrinogen III + 4 CO2 [RHEA:19865]
